A KEGG organism pathway
Organism: Dromaius novaehollandiae (emu) (Eukaryotes > Animals > Birds > Palaeognathae)
Projected from a reference pathway through KEGG orthologs, so not all of it need apply to this organism.

[Reaction sequence 1]
Step 1: Dolichyl phosphate => N-Acetyl-D-glucosaminyldiphosphodolichol. UDP-N-acetyl-alpha-D-glucosamine + Dolichyl phosphate <=> UMP + N-Acetyl-D-glucosaminyldiphosphodolichol (R05969, EC 2.7.8.15). Catalysed by UDP-N-acetylglucosamine--dolichyl-phosphate N-acetylglucosaminephosphotransferase: DPAGT1 (112991650).
Step 2: N-Acetyl-D-glucosaminyldiphosphodolichol => N,N'-Chitobiosyldiphosphodolichol. UDP-N-acetyl-D-glucosamine + N-Acetyl-D-glucosaminyldiphosphodolichol <=> UDP + N,N'-Chitobiosyldiphosphodolichol (R05970, EC 2.4.1.141). Catalysed by beta-1,4-N-acetylglucosaminyltransferase: ALG13 (112982548); beta-1,4-N-acetylglucosaminyltransferase: ALG14 (112979786).
Step 3: N,N'-Chitobiosyldiphosphodolichol => (GlcNAc)2 (Man)1 (PP-Dol)1. GDP-D-mannose + N,N'-Chitobiosyldiphosphodolichol <=> GDP + G00003 (R05972, EC 2.4.1.142). Catalysed by beta-1,4-mannosyltransferase: ALG1 (112981065).
Step 4: (GlcNAc)2 (Man)1 (PP-Dol)1 => (GlcNAc)2 (Man)2 (PP-Dol)1. GDP-D-mannose + G00003 <=> GDP + G00004 (R05973, EC 2.4.1.132). Catalysed by alpha-1,3/alpha-1,6-mannosyltransferase: ALG2 (112988246).
Step 5: (GlcNAc)2 (Man)2 (PP-Dol)1 => (GlcNAc)2 (Man)3 (PP-Dol)1. GDP-D-mannose + G00004 <=> GDP + G00005 (R06238, EC 2.4.1.257). Catalysed by alpha-1,3/alpha-1,6-mannosyltransferase: ALG2.
Step 6: (GlcNAc)2 (Man)3 (PP-Dol)1 => (GlcNAc)2 (Man)4 (PP-Dol)1. G00005 + GDP-D-mannose <=> G10526 + GDP (R06127, EC 2.4.1.131). Catalysed by alpha-1,2-mannosyltransferase: ALG11 (112988204).
Step 7: (GlcNAc)2 (Man)4 (PP-Dol)1 => (GlcNAc)2 (Man)5 (PP-Dol)1. G10526 + GDP-D-mannose <=> G00006 + GDP (R06128, EC 2.4.1.131). Catalysed by alpha-1,2-mannosyltransferase: ALG11.
Step 8: (GlcNAc)2 (Man)5 (PP-Dol)1 => (GlcNAc)2 (Man)6 (PP-Dol)1. Dolichyl phosphate D-mannose + G00006 <=> Dolichyl phosphate + G10595 (R06258, EC 2.4.1.258). Catalysed by alpha-1,3-mannosyltransferase: ALG3 (112980155).
Step 9: (GlcNAc)2 (Man)6 (PP-Dol)1 => (GlcNAc)2 (Man)7 (PP-Dol)1. Dolichyl phosphate D-mannose + G10595 <=> Dolichyl phosphate + G10596 (R06259, EC 2.4.1.259). Catalysed by alpha-1,2-mannosyltransferase: ALG9 (112986526).
Step 10: (GlcNAc)2 (Man)7 (PP-Dol)1 => (GlcNAc)2 (Man)8 (PP-Dol)1. Dolichyl phosphate D-mannose + G10596 <=> Dolichyl phosphate + G10597 (R06260, EC 2.4.1.260). Catalysed by alpha-1,6-mannosyltransferase: ALG12 (112990919).
Step 11: (GlcNAc)2 (Man)8 (PP-Dol)1 => (GlcNAc)2 (Man)9 (PP-Dol)1. Dolichyl phosphate D-mannose + G10597 <=> Dolichyl phosphate + G00007 (R06261, EC 2.4.1.261). Catalysed by alpha-1,2-mannosyltransferase: ALG9.
Step 12: From the substrate of step 1: Dolichyl phosphate => Dolichyl beta-D-glucosyl phosphate. UDP-glucose + Dolichyl phosphate <=> UDP + Dolichyl beta-D-glucosyl phosphate (R01005, EC 2.4.1.117). Catalysed by dolichyl-phosphate beta-glucosyltransferase: ALG5 (112982146).
Step 13: Dolichyl beta-D-glucosyl phosphate + (GlcNAc)2 (Man)9 (PP-Dol)1 => (Glc)1 (GlcNAc)2 (Man)9 (PP-Dol)1. Dolichyl D-glucosyl phosphate + G00007 <=> Dolichyl phosphate + G10598 (R06262, EC 2.4.1.267). Catalysed by alpha-1,3-glucosyltransferase: ALG6 (112990094).
Step 14: (Glc)1 (GlcNAc)2 (Man)9 (PP-Dol)1 => (Glc)2 (GlcNAc)2 (Man)9 (PP-Dol)1. Dolichyl D-glucosyl phosphate + G10598 <=> Dolichyl phosphate + G10599 (R06263, EC 2.4.1.265). Catalysed by alpha-1,3-glucosyltransferase: ALG8 (112980923).
Step 15: (Glc)2 (GlcNAc)2 (Man)9 (PP-Dol)1 => (Glc)3 (GlcNAc)2 (Man)9 (PP-Dol)1. Dolichyl D-glucosyl phosphate + G10599 <=> Dolichyl phosphate + G00008 (R06264, EC 2.4.1.256). Catalysed by alpha-1,2-glucosyltransferase: ALG10 (112980476).

[Reaction sequence 2]
Step 1: (GlcNAc)3 (Man)5 (Asn)1 => (GlcNAc)3 (Man)3 (Asn)1. G00013 + 2 H2O <=> G00014 + 2 alpha-D-Mannose (R05984, EC 3.2.1.114). Catalysed by alpha-mannosidase II: MAN2A2 (112994987), MAN2A1 (112995230).
Step 2: (GlcNAc)3 (Man)3 (Asn)1 => (GlcNAc)4 (Man)3 (Asn)1. UDP-N-acetyl-D-glucosamine + G00014 <=> UDP + G00015 (R05985, EC 2.4.1.143). Catalysed by alpha-1,6-mannosyl-glycoprotein beta-1,2-N-acetylglucosaminyltransferase: MGAT2 (112994114).
Step 3: (GlcNAc)4 (Man)3 (Asn)1 => (GlcNAc)5 (Man)3 (Asn)1. UDP-N-acetyl-D-glucosamine + G00015 <=> UDP + G00019 (R05986, EC 2.4.1.144). Catalysed by beta-1,4-mannosyl-glycoprotein beta-1,4-N-acetylglucosaminyltransferase: MGAT3 (112984169).
Step 4: From the product of step 2: (GlcNAc)4 (Man)3 (Asn)1 => (GlcNAc)5 (Man)3 (Asn)1. UDP-N-acetyl-D-glucosamine + G00015 <=> UDP + G00020 (R05987, EC 2.4.1.145). Catalysed by alpha-1,3-mannosylglycoprotein beta-1,4-N-acetylglucosaminyltransferase A/B: MGAT4A (112984989), MGAT4D (112986752), MGAT4B (112996882).
Step 5: (GlcNAc)5 (Man)3 (Asn)1 => (GlcNAc)6 (Man)3 (Asn)1. UDP-N-acetyl-D-glucosamine + G00020 <=> UDP + G00021 (R05991, EC 2.4.1.155). Catalysed by alpha-1,3(6)-mannosylglycoprotein beta-1,6-N-acetyl-glucosaminyltransferase: MGAT5 (112988311); mannosyl alpha-1,6-glycoprotein beta-1,6-N-acetyl-glucosaminyltransferase, isozyme B: MGAT5B (112985349).
Step 6: (GlcNAc)6 (Man)3 (Asn)1 => (GlcNAc)7 (Man)3 (Asn)1. UDP-N-acetyl-D-glucosamine + G00021 <=> UDP + G00022 (R05992, EC 2.4.1.201). Catalysed by alpha-1,3-mannosylglycoprotein beta-1,4-N-acetylglucosaminyltransferase C: MGAT4C (112981455), 112983858.
Step 7: From the product of step 2: (GlcNAc)4 (Man)3 (Asn)1 => Core fucose. GDP-L-fucose + G00015 <=> GDP + Core fucose (R05988, EC 2.4.1.68). Catalysed by glycoprotein 6-alpha-L-fucosyltransferase: FUT8 (112979210).
Step 8: Core fucose => (Gal)2 (GlcNAc)4 (LFuc)1 (Man)3 (Asn)1. 2 UDP-D-galactose + Core fucose <=> 2 UDP + G00017 (R05989, EC 2.4.1.38). Catalysed by beta-1,4-galactosyltransferase 1: B4GALT1 (112989803); beta-1,4-galactosyltransferase 2: B4GALT2 (112981279); beta-1,4-galactosyltransferase 3: 112989410, B4GALT3 (112990044).
Step 9: (Gal)2 (GlcNAc)4 (LFuc)1 (Man)3 (Asn)1 => DS 3. 2 CMP-N-acetylneuraminate + G00017 <=> 2 CMP + DS 3 (R05990, EC 2.4.3.1). Catalysed by beta-galactoside alpha-2,6-sialyltransferase (sialyltransferase 1): ST6GAL1 (112988867).

[Reaction sequence 3 (genes listed for only part of it)]
Step 1: (Glc)3 (GlcNAc)2 (Man)9 (Asn)1 => (Glc)2 (GlcNAc)2 (Man)9 (Asn)1. H2O + G00009 <=> beta-D-Glucose + G00171 (R05979, EC 3.2.1.106). Catalysed by mannosyl-oligosaccharide glucosidase: MOGS (112993223).
Step 2: (Glc)2 (GlcNAc)2 (Man)9 (Asn)1 => (Glc)1 (GlcNAc)2 (Man)9 (Asn)1. Reaction R05980. No gene is listed for this step.
Step 3: (Glc)1 (GlcNAc)2 (Man)9 (Asn)1 => (GlcNAc)2 (Man)9 (Asn)1. Reaction R05981. No gene is listed for this step.
Step 4: (GlcNAc)2 (Man)9 (Asn)1 => (GlcNAc)2 (Man)8 (Asn)1. H2O + G00011 <=> D-Mannose + G10694 (R06722, EC 3.2.1.209). Catalysed by endoplasmic reticulum Man9GlcNAc2 1,2-alpha-mannosidase: MAN1B1 (112986766).
Step 5: (GlcNAc)2 (Man)8 (Asn)1 => (GlcNAc)2 (Man)5 (Asn)1. G10694 + 3 H2O <=> G00012 + 3 D-Mannose (R12479, EC 3.2.1.113). Catalysed by mannosyl-oligosaccharide alpha-1,2-mannosidase: MAN1C1 (112982058), MAN1A2 (112985904), MAN1A1 (112987777).

[Further reactions]
(Glc)3 (GlcNAc)2 (Man)9 (PP-Dol)1 + Protein asparagine => Dolichyl diphosphate + (Glc)3 (GlcNAc)2 (Man)9 (Asn)1. Protein asparagine + G00008 <=> Dolichyl diphosphate + G00009 (R05976, EC 2.4.99.18). Catalysed by dolichyl-diphosphooligosaccharide---protein glycosyltransferase: STT3B (112982339), STT3A (112985175); dolichyl-diphosphooligosaccharide---protein glycosyltransferase subunit 1 (ribophorin I): RPN1 (112995197); dolichyl-diphosphooligosaccharide---protein glycosyltransferase subunit 2 (ribophorin II): RPN2 (112979093); dolichyl-diphosphooligosaccharide---protein glycosyltransferase subunit DAD1/OST2: DAD1 (112995091); dolichyl-diphosphooligosaccharide---protein glycosyltransferase subunit DDOST/WBP1: DDOST (112992562); dolichyl-diphosphooligosaccharide---protein glycosyltransferase subunit MAGT1/TUSC3: MAGT1 (112983123), TUSC3 (112986215); oligosaccharyltransferase complex subunit OSTC: OSTC (112987882); transmembrane protein 258: TMEM258 (112988644); dolichyl-diphosphooligosaccharide--protein glycosyltransferase subunit KCP2: KRTCAP2 (112992211).
Dolichol => Dolichyl phosphate. CTP + Dolichol <=> CDP + Dolichyl phosphate (R01018, EC 2.7.1.108). Catalysed by dolichol kinase: DOLK (112989569).
GDP-mannose + Dolichyl phosphate => Dolichyl phosphate D-mannose. GDP-mannose + Dolichyl phosphate <=> GDP + Dolichyl phosphate D-mannose (R01009, EC 2.4.1.83). Catalysed by dolichol-phosphate mannosyltransferase: DPM1 (112982875); dolichol phosphate-mannose biosynthesis regulatory protein: DPM2 (112991323); dolichol-phosphate mannosyltransferase subunit 3: DPM3 (112992181).
(GlcNAc)2 (Man)5 (Asn)1 => (GlcNAc)3 (Man)5 (Asn)1. UDP-N-acetyl-D-glucosamine + G00012 <=> UDP + G00013 (R05983, EC 2.4.1.101). Catalysed by alpha-1,3-mannosyl-glycoprotein beta-1,2-N-acetylglucosaminyltransferase: MGAT1 (112992951).
Dolichyl diphosphate => Dolichyl phosphate. Dolichyl diphosphate + H2O <=> Dolichyl phosphate + Orthophosphate (R01004, EC 3.6.1.43). Catalysed by dolichyldiphosphatase: DOLPP1 (112989533).
Polyprenol => Dolichol. Dolichol + NADP+ <=> Polyprenol + NADPH + H+ (R12299, EC 1.3.1.94). Catalysed by 3-oxo-5-alpha-steroid 4-dehydrogenase 3 / polyprenol reductase: SRD5A3 (112979429).
Polyprenol => ditrans,polycis-Polyprenal. Polyprenol + NAD+ <=> ditrans,polycis-Polyprenal + NADH + H+ (R13402, EC 1.1.1.441). Catalysed by polyprenol dehydrogenase [NAD(P)H]: ZBED1 (112984470).
ditrans,polycis-Polyprenal => Dolichal. Dolichal + NADP+ <=> ditrans,polycis-Polyprenal + NADPH + H+ (R13444, EC 1.3.1.94). Catalysed by 3-oxo-5-alpha-steroid 4-dehydrogenase 3 / polyprenol reductase: SRD5A3.
Dolichal => Dolichol. Dolichol + NADP+ <=> Dolichal + NADPH + H+ (R13403, EC 1.1.1.441). Catalysed by polyprenol dehydrogenase [NAD(P)H]: ZBED1.

[Interactions and regulation (reference wiring, genes placed by orthology)]
MAN1B1 is linked to MAN1C1/MAN1A2/MAN1A1 (relation type not given).
MAN1C1/MAN1A2/MAN1A1 is linked to MGAT1 (relation type not given).

[Other genes on the map]
ST6GAL2 (112984983): beta-galactoside alpha-2,6-sialyltransferase 2 isoform X1 [K00779; EC 2.4.3.1]

This pathway is N-Glycan biosynthesis - Dromaius novaehollandiae (emu).
KEGG pathway dne00510
Class: Metabolism > Glycan biosynthesis and metabolism

[Modules complete in this genome]
N-glycan precursor biosynthesis (M00055)
N-glycosylation by oligosaccharyltransferase (M00072)
N-glycan biosynthesis, complex type (M00075)
